A KEGG organism pathway
Organism: Streptococcus thermophilus MN-ZLW-002 (Prokaryotes > Bacteria > Bacilli > Streptococcus)
Projected from a reference pathway through KEGG orthologs, so not all of it need apply to this organism.

## Reaction sequence 1
1) L-Glutamate => gamma-L-Glutamyl-L-cysteine. ATP + L-Glutamate + L-Cysteine <=> ADP + Orthophosphate + gamma-L-Glutamyl-L-cysteine (R00894, EC 6.3.2.2). Catalysed by glutamate---cysteine ligase: Y1U_C1319.
2) gamma-L-Glutamyl-L-cysteine => Glutathione. ATP + gamma-L-Glutamyl-L-cysteine + Glycine <=> ADP + Orthophosphate + Glutathione (R00497, EC 6.3.2.3). Catalysed by glutamate---cysteine ligase / glutathione synthase: Y1U_C1319.

## Further reactions
NADPH + Glutathione disulfide => NADP+ + Glutathione. 2 Glutathione + NADP+ <=> Glutathione disulfide + NADPH + H+ (R00115, EC 1.8.1.7). Catalysed by glutathione reductase (NADPH): Y1U_C0393.
Cys-Gly => Glycine + L-Cysteine. Cys-Gly + H2O <=> L-Cysteine + Glycine (R00899, EC 3.4.11.2). Catalysed by aminopeptidase N: Y1U_C0892.
R-S-Cysteinylglycine => S-Substituted L-cysteine + Glycine. R-S-Cysteinylglycine + H2O <=> S-Substituted L-cysteine + Glycine (R04951, EC 3.4.11.2). Catalysed by aminopeptidase N: Y1U_C0892.
NADP+ => NADPH. Isocitrate + NADP+ <=> 2-Oxoglutarate + CO2 + NADPH + H+ (R00267, EC 1.1.1.42). Catalysed by isocitrate dehydrogenase: Y1U_C1182.

Name of this pathway: Glutathione metabolism - Streptococcus thermophilus MN-ZLW-002
KEGG pathway stw00480
Class: Metabolism > Metabolism of other amino acids
